Organism: Aspergillus niger CBS 513.88. Proteins placed by automatic annotation (unreviewed entries).

Member: tRNA 4-demethylwyosine synthase (AdoMet-dependent) (EC 4.1.3.44). Genes: An01g11720 (A2QAJ3)
  N(1)-methylguanosine(37) in tRNA(Phe) + pyruvate + S-adenosyl-L-methionine = 4-demethylwyosine(37) in tRNA(Phe) + 5'-deoxyadenosine + L-methionine + CO2 + H2O [RHEA:36347]
Member: tRNA(Phe) (4-demethylwyosine(37)-C(7)) aminocarboxypropyltransferase (EC 2.5.1.114). Genes: An18g03090 (A2RAG7)
  4-demethylwyosine(37) in tRNA(Phe) + S-adenosyl-L-methionine = 4-demethyl-7-[(3S)-3-amino-3-carboxypropyl]wyosine(37) in tRNA(Phe) + S-methyl-5'-thioadenosine + H(+) [RHEA:36355]
Member: tRNA(Phe) {7-[3-amino-3-(methoxycarbonyl)propyl]wyosine(37)-N}-methoxycarbonyltransferase (EC 2.3.1.231); tRNA(Phe) [7-(3-amino-3-carboxypropyl)wyosine(37)-O]-methyltransferase (EC 2.1.1.290). Genes: An18g03060 (A2RAG4)
  7-[(3S)-(3-amino-3-methoxycarbonyl)propyl]wyosine(37) in tRNA(Phe) + S-adenosyl-L-methionine + CO2 = wybutosine(37) in tRNA(Phe) + S-adenosyl-L-homocysteine + 2 H(+) [RHEA:37119]
  7-[(3S)-3-amino-3-carboxypropyl]wyosine(37) in tRNA(Phe) + S-adenosyl-L-methionine = 7-[(3S)-(3-amino-3-methoxycarbonyl)propyl]wyosine(37) in tRNA(Phe) + S-adenosyl-L-homocysteine [RHEA:36903]

Pathway: wybutosine-tRNA(Phe) biosynthesis (trna modification) in Aspergillus niger CBS 513.88.
